Ubiquinone biosynthesis in Thiopseudomonas alkaliphila

Class: Cofactor biosynthesis. Proteins placed by automatic annotation (unreviewed entries).

Member: chorismate lyase (EC 4.1.3.40). Genes: ubiC (AKN88_07230, A0A0K1XHG5)
  chorismate = 4-hydroxybenzoate + pyruvate [RHEA:16505]
Member: 4-hydroxybenzoate polyprenyltransferase (EC 2.5.1.39). Genes: ubiA (AKN88_07225, A0A0K1XEB7)
  all-trans-octaprenyl diphosphate + 4-hydroxybenzoate = 4-hydroxy-3-(all-trans-octaprenyl)benzoate + diphosphate [RHEA:27782]
Member: 2-methoxy-6-polyprenyl-1,4-benzoquinol methylase (EC 2.1.1.201); demethylmenaquinone methyltransferase (EC 2.1.1.163). Genes: ubiE (AKN88_04020, A0A0K1XD66)
  a 2-methoxy-6-(all-trans-polyprenyl)benzene-1,4-diol + S-adenosyl-L-methionine = a 5-methoxy-2-methyl-3-(all-trans-polyprenyl)benzene-1,4-diol + S-adenosyl-L-homocysteine + H(+) [RHEA:28286]
  a 2-demethylmenaquinol + S-adenosyl-L-methionine = a menaquinol + S-adenosyl-L-homocysteine + H(+) [RHEA:42640]
Member: 4-hydroxy-3-polyprenylbenzoate decarboxylase (EC 4.1.1.98). Genes: ubiD (AKN88_06725, A0A0K1XEH5)
  a 4-hydroxy-3-(all-trans-polyprenyl)benzoate + H(+) = a 2-(all-trans-polyprenyl)phenol + CO2 [RHEA:41680]
Member: 3-demethylubiquinol 3-O-methyltransferase (EC 2.1.1.64); 2-polyprenyl-6-hydroxyphenol methylase (EC 2.1.1.222). Genes: ubiG (AKN88_00350, A0A0K1XB23)
  a 3-demethylubiquinol + S-adenosyl-L-methionine = a ubiquinol + S-adenosyl-L-homocysteine + H(+) [RHEA:44380]
  a 3-(all-trans-polyprenyl)benzene-1,2-diol + S-adenosyl-L-methionine = a 2-methoxy-6-(all-trans-polyprenyl)phenol + S-adenosyl-L-homocysteine + H(+) [RHEA:31411]
Member: 3-demethoxyubiquinol 3-hydroxylase (EC 1.14.99.60). Genes: coq7 (AKN88_07445, A0A0K1XF30)
  a 5-methoxy-2-methyl-3-(all-trans-polyprenyl)benzene-1,4-diol + AH2 + O2 = a 3-demethylubiquinol + A + H2O [RHEA:50908]
Other members. Genes: ubiJ (AKN88_04025, A0A0K1XCT6), ubiB (AKN88_04030, A0A0K1XD03), AKN88_04735 (A0A0K1XD43), ubiV (AKN88_05995, A0A0K1XDQ6), AKN88_04725 (A0A0K1XDR2), ubiU (AKN88_06000, A0A0K1XDX5), ubiK (AKN88_07260, A0A0K1XEH4), ubiT (AKN88_05990, A0A0K1XH70)
